Pyridoxal 5'-phosphate salvage in Gelidibacter sediminis

Class: Cofactor metabolism. Proteins placed by automatic annotation (unreviewed entries).

Sub-pathway: pyridoxal 5'-phosphate from pyridoxine 5'-phosphate
Step 1 of 1: pyridoxal 5'-phosphate synthase (EC 1.4.3.5). Genes: pdxH (BXY82_2269, A0A4R7PYX2)
  pyridoxine 5'-phosphate + O2 = pyridoxal 5'-phosphate + H2O2 [RHEA:15149]
  pyridoxamine 5'-phosphate + O2 + H2O = pyridoxal 5'-phosphate + H2O2 + NH4(+) [RHEA:15817]
